Organism: Fluviibacter phosphoraccumulans. Proteins placed by automatic annotation (unreviewed entries).

Member: enoyl-[acyl-carrier-protein] reductase (NADH) (EC 1.3.1.9). Genes: fabI (ICHIAU1_16800, A0A679I4T0), ICHIAU1_19770 (A0A7R6R826)
  a 2,3-saturated acyl-[ACP] + NAD(+) = a (2E)-enoyl-[ACP] + NADH + H(+) [RHEA:10240]
Member: beta-ketoacyl-[acyl-carrier-protein] synthase III (EC 2.3.1.180). Genes: fabH (ICHIAU1_17150, A0A679HTM6)
  malonyl-[ACP] + acetyl-CoA + H(+) = 3-oxobutanoyl-[ACP] + CO2 + CoA [RHEA:12080]
Member: 3-oxoacyl-[acyl-carrier-protein] reductase (EC 1.1.1.100). Genes: fabG (ICHIAU1_17170, A0A679I4J3)
  a (3R)-hydroxyacyl-[ACP] + NADP(+) = a 3-oxoacyl-[ACP] + NADPH + H(+) [RHEA:17397]
Member: beta-ketoacyl-[acyl-carrier-protein] synthase I (EC 2.3.1.41); beta-ketoacyl-[acyl-carrier-protein] synthase II (EC 2.3.1.179). Genes: fabF (ICHIAU1_17190, A0A679I9V4)
  a fatty acyl-[ACP] + malonyl-[ACP] + H(+) = a 3-oxoacyl-[ACP] + holo-[ACP] + CO2 [RHEA:22836]
  (9Z)-hexadecenoyl-[ACP] + malonyl-[ACP] + H(+) = 3-oxo-(11Z)-octadecenoyl-[ACP] + holo-[ACP] + CO2 [RHEA:55040]
Other members. Genes: acpP (ICHIAU1_17180, A0A679HV06), ICHIAU1_06470 (A0A679I061)

Pathway: fatty acid biosynthesis (lipid metabolism) in Fluviibacter phosphoraccumulans.
